N(7)-methylguanine-tRNA biosynthesis in Chryseobacterium soldanellicola

Class: tRNA modification. Proteins placed by automatic annotation (unreviewed entries).

Member: tRNA (guanine(46)-N(7))-methyltransferase (EC 2.1.1.33). Genes: trmB (SAMN05421664_2857, A0A1H1E9Y7)
  guanosine(46) in tRNA + S-adenosyl-L-methionine = N(7)-methylguanosine(46) in tRNA + S-adenosyl-L-homocysteine [RHEA:42708]
